L-serine biosynthesis in Corynebacterium occultum

Class: Amino-acid biosynthesis. Proteins placed by automatic annotation (unreviewed entries).

Sub-pathway: L-serine from 3-phospho-D-glycerate
Step 1 of 3: phosphoglycerate dehydrogenase (EC 1.1.1.95); 2-oxoglutarate reductase (EC 1.1.1.399). Genes: serA (COCCU_06155, A0A6B8W792)
  (2R)-3-phosphoglycerate + NAD(+) = 3-phosphooxypyruvate + NADH + H(+) [RHEA:12641]
  (R)-2-hydroxyglutarate + NAD(+) = 2-oxoglutarate + NADH + H(+) [RHEA:49612]
Step 2 of 3: phosphoserine transaminase (EC 2.6.1.52). Genes: serC (COCCU_03740, A0A6B8W430)
  O-phospho-L-serine + 2-oxoglutarate = 3-phosphooxypyruvate + L-glutamate [RHEA:14329]
  4-(phosphooxy)-L-threonine + 2-oxoglutarate = (R)-3-hydroxy-2-oxo-4-phosphooxybutanoate + L-glutamate [RHEA:16573]
Step 3 of 3: phosphoserine phosphatase (EC 3.1.3.3). Genes: serB3 (COCCU_11265, A0A6B8W3P4)
  O-phospho-D-serine + H2O = D-serine + phosphate [RHEA:24873]
  O-phospho-L-serine + H2O = L-serine + phosphate [RHEA:21208]
